Organism: Linum usitatissimum
Source: FlaxCyc enzyme list, placed on PMN pathways by enzyme name (computationally predicted pathway/genome database)

Steps:
1. a [glycerolipid]-palmitate + dioxygen + 2 reduced ferredoxin [iron-sulfur] cluster + 2 H+ => a [glycerolipid]-(7Z)-hexadecenoate + 2 H2O + 2 oxidized ferredoxin [iron-sulfur] cluster (EC 1.14.19.42)
   enzyme: palmitoyl-lipid 7-desaturase, encoded by LUS10017773.G, LUS10019726.G, LUS10001273.G, LUS10001279.G, LUS10041042.G, LUS10041043.G, LUS10023128.G, LUS10006180.G, LUS10009469.G, LUS10009470.G, LUS10011488.G
2. a [glycerolipid]-(7Z)-hexadecenoate + 2 reduced ferredoxin [iron-sulfur] cluster + dioxygen + 2 H+ => a [glycerolipid]-(7Z,10Z)-hexadecadienoate + 2 oxidized ferredoxin [iron-sulfur] cluster + 2 H2O (EC 1.14.19.23)
   no enzyme is linked to this step in the database
3. a [glycerolipid]-(7Z,10Z)-hexadecadienoate + dioxygen + 2 reduced ferredoxin [iron-sulfur] cluster + 2 H+ => a [glycerolipid]-(7Z,10Z,13Z)-hexadecatrienoate + 2 H2O + 2 oxidized ferredoxin [iron-sulfur] cluster (EC 1.14.19.35)
   enzyme: (7Z,10Z)-hexadecadienoyl-lipid 13-desaturase, encoded by LUS10005039.G

Genes (12): LUS10017773.G, LUS10019726.G, LUS10001273.G, LUS10001279.G, LUS10041042.G, LUS10041043.G, LUS10023128.G, LUS10006180.G, LUS10009469.G, LUS10009470.G, LUS10011488.G, LUS10005039.G

The pathway described above is: (7Z,10Z,13Z)-hexadecatrienoate biosynthesis

Identifier: PWY-7590
Pathway class: Polyunsaturated Fatty Acid Biosynthesis
Evidence in the reference record: computational

Summary (from the reference record of this pathway):
Plants that accumulate (7Z,10Z,13Z)-hexadeca-7,10,13-trienoate are termed 16:3 plants and include Brassica napus (rape), Spinacia oleracea (spinach), and Arabidopsis thaliana. In these plants, (7Z,10Z,13Z)-hexadeca-7,10,13-trienoate is the second-most-abundant fatty acid after α-linolenate, and can comprise up to 30% of the total fatty acid [PMID 3741384]. This polyunsaturated fatty acid is confined to the sn-2 position of monogalactosyldiacylglycerol (MGDG) and is a functional component of thylakoid membranes. (7Z,10Z,13Z)-Hexadecatrienoate is produced from palmitate which is incorporated into the lipid in a three-step desaturation pathway. The three desaturation reactions are catalyzed sequentially by ADS3, FAD6 [PMID 15377388], and FAD7 [PMID 8226956] or FAD8 [PMID 12232435].
